# Protein modification > protein folding > FKBP-type chaperone activities > peptidyl-prolyl cis-trans isomerase *(FKBP20-1)

Organism: Solanum tuberosum
Source: MapMan bin assignment (Mercator4 v7, UniTato)

Genes assigned to this bin (1):
- Soltu.DM.04G007670

Identifier: 18.14.2.15
Parent bin: Protein modification > protein folding > FKBP-type chaperone activities
